Menaquinone biosynthesis in Bacillus mesophilus

Class: Quinol/quinone metabolism. Proteins placed by automatic annotation (unreviewed entries).

Sub-pathway: menaquinol from 1,4-dihydroxy-2-naphthoate
Step 1 of 2: 1,4-dihydroxy-2-naphthoate polyprenyltransferase (EC 2.5.1.74). Genes: menA (G4D63_09705, A0A6M0Q6X0)
  an all-trans-polyprenyl diphosphate + 1,4-dihydroxy-2-naphthoate + H(+) = a 2-demethylmenaquinol + CO2 + diphosphate [RHEA:26478]
Step 2 of 2: demethylmenaquinone methyltransferase (EC 2.1.1.163). Genes: menG (G4D63_05695, A0A6M0Q4I3)
  a 2-demethylmenaquinol + S-adenosyl-L-methionine = a menaquinol + S-adenosyl-L-homocysteine + H(+) [RHEA:42640]

Not placed at a step:
Member: o-succinylbenzoate synthase (EC 4.2.1.113). Genes: menC (G4D63_18200, A0A6M0QB82)
  (1R,6R)-6-hydroxy-2-succinyl-cyclohexa-2,4-diene-1-carboxylate = 2-succinylbenzoate + H2O [RHEA:10196]
Member: o-succinylbenzoate--CoA ligase (EC 6.2.1.26). Genes: menE (G4D63_09680, A0A6M0QAC1)
  2-succinylbenzoate + ATP + CoA = 2-succinylbenzoyl-CoA + AMP + diphosphate [RHEA:17009]
Member: isochorismate synthase (EC 5.4.4.2). Genes: menF (G4D63_09700, A0A6M0Q6P5)
  chorismate = isochorismate [RHEA:18985]
Member: 2-succinyl-5-enolpyruvyl-6-hydroxy-3-cyclohexene-1-carboxylic-acid synthase (EC 2.2.1.9). Genes: menD (G4D63_09695, A0A6M0Q6N1)
  isochorismate + 2-oxoglutarate + H(+) = 5-enolpyruvoyl-6-hydroxy-2-succinyl-cyclohex-3-ene-1-carboxylate + CO2 [RHEA:25593]
Member: 2-succinyl-6-hydroxy-2,4-cyclohexadiene-1-carboxylate synthase (EC 4.2.99.20). Genes: menH (G4D63_09690, A0A6M0Q919)
  5-enolpyruvoyl-6-hydroxy-2-succinyl-cyclohex-3-ene-1-carboxylate = (1R,6R)-6-hydroxy-2-succinyl-cyclohexa-2,4-diene-1-carboxylate + pyruvate [RHEA:25597]
Member: 1,4-dihydroxy-2-naphthoyl-CoA synthase (EC 4.1.3.36). Genes: menB (G4D63_09685, A0A6M0Q8E7)
  2-succinylbenzoyl-CoA + H(+) = 1,4-dihydroxy-2-naphthoyl-CoA + H2O [RHEA:26562]
